Pathway: Novobiocin biosynthesis - Acinetobacter oleivorans
KEGG pathway acd00401
Organism: Acinetobacter oleivorans (Prokaryotes > Bacteria > other Gammaproteobacteria > Acinetobacter)
Genes are placed on KEGG's reference pathway by orthology. The organism may not use every step.
Class: Metabolism > Biosynthesis of other secondary metabolites

## Reactions
* L-Tyrosine <=> 3-(4-Hydroxyphenyl)pyruvate. L-Tyrosine + 2-Oxoglutarate <=> 3-(4-Hydroxyphenyl)pyruvate + L-Glutamate (R00734, EC 2.6.1.1, 2.6.1.57, 2.6.1.9). Catalysed by aspartate aminotransferase: AOLE_04615, AOLE_15980; histidinol-phosphate aminotransferase: AOLE_16310; aromatic-amino-acid transaminase: AOLE_19015.
* Prephenate => 3-(4-Hydroxyphenyl)pyruvate. Prephenate + NAD+ <=> 3-(4-Hydroxyphenyl)pyruvate + CO2 + NADH + H+ (R01728, EC 1.3.1.12). Catalysed by cyclohexadieny/prephenate dehydrogenase / 3-phosphoshikimate 1-carboxyvinyltransferase: AOLE_05655.
